L-lysine biosynthesis via DAP pathway in Saccharopolyspora terrae

Class: Amino-acid biosynthesis. Proteins placed by automatic annotation (unreviewed entries).

Sub-pathway: (S)-tetrahydrodipicolinate from L-aspartate
Step 1 of 4: aspartate kinase (EC 2.7.2.4). Genes: E1181_08155 (A0A4V2YBL7)
  L-aspartate + ATP = 4-phospho-L-aspartate + ADP [RHEA:23776]
Step 2 of 4: aspartate-semialdehyde dehydrogenase (EC 1.2.1.11). Genes: asd (E1181_08160, A0A4R4VV41)
  L-aspartate 4-semialdehyde + phosphate + NADP(+) = 4-phospho-L-aspartate + NADPH + H(+) [RHEA:24284]
Step 3 of 4: 4-hydroxy-tetrahydrodipicolinate synthase (EC 4.3.3.7). Genes: dapA (E1181_26750, A0A4R4V6B9), dapA (E1181_18890, A0A4R4VGD6), dapA (E1181_13980, A0A4R4VJZ8), dapA (E1181_02825, A0A4R4W563)
  L-aspartate 4-semialdehyde + pyruvate = (2S,4S)-4-hydroxy-2,3,4,5-tetrahydrodipicolinate + H2O + H(+) [RHEA:34171]

Sub-pathway: LL-2,6-diaminopimelate from (S)-tetrahydrodipicolinate (succinylase route)
Step 1 of 3: 2,3,4,5-tetrahydropyridine-2,6-dicarboxylate N-succinyltransferase (EC 2.3.1.117). Genes: dapD (E1181_24660, A0A4R4V9H9)
  (S)-2,3,4,5-tetrahydrodipicolinate + succinyl-CoA + H2O = (S)-2-succinylamino-6-oxoheptanedioate + CoA [RHEA:17325]

Sub-pathway: DL-2,6-diaminopimelate from LL-2,6-diaminopimelate
Step 1 of 1: diaminopimelate epimerase (EC 5.1.1.7). Genes: dapF (E1181_04450, A0A4R4W1H0)
  (2S,6S)-2,6-diaminopimelate = meso-2,6-diaminopimelate [RHEA:15393]

Sub-pathway: L-lysine from DL-2,6-diaminopimelate
Step 1 of 1: diaminopimelate decarboxylase (EC 4.1.1.20). Genes: lysA (E1181_03280, A0A4R4VUT6)
  meso-2,6-diaminopimelate + H(+) = L-lysine + CO2 [RHEA:15101]
